# Cell cycle organisation > cell cycle control > cyclin-dependent regulation > cyclin-dependent protein kinase complex > scaffolding component CKS

Organism: Musa acuminata
Source: MapMan bin assignment (PLAZA 5.0)

Genes assigned to this bin (3):
- Ma02_g13560
- Ma02_g13600
- Ma04_g31680

Identifier: 13.1.1.2.8
Parent bin: Cell cycle organisation > cell cycle control > cyclin-dependent regulation > cyclin-dependent protein kinase complex
